Pathway: Valine, leucine and isoleucine biosynthesis - Microbacterium lushaniae
KEGG pathway mlz00290
Organism: Microbacterium lushaniae (Prokaryotes > Bacteria > Actinomycetota > Microbacterium)
Genes are placed on KEGG's reference pathway by orthology. The organism may not use every step.
Class: Metabolism > Amino acid metabolism

## Valine/isoleucine biosynthesis, pyruvate => valine / 2-oxobutanoate => isoleucine (module M00019, complete in this genome)
(1) Pyruvate => (S)-2-Acetolactate. (S)-2-Acetolactate + CO2 <=> 2 Pyruvate (R00226, EC 2.2.1.6). Catalysed by acetolactate synthase I/II/III large subunit: F6J85_04155, F6J85_10265, F6J85_16385; acetolactate synthase I/III small subunit: ilvN (F6J85_10260).
(2) (S)-2-Acetolactate <=> 3-Hydroxy-3-methyl-2-oxobutanoic acid (R05071, EC 1.1.1.86). Catalysed by ketol-acid reductoisomerase: ilvC (F6J85_10255).
(3) 3-Hydroxy-3-methyl-2-oxobutanoic acid <=> (R)-2,3-Dihydroxy-3-methylbutanoate. (R)-2,3-Dihydroxy-3-methylbutanoate + NADP+ <=> 3-Hydroxy-3-methyl-2-oxobutanoic acid + NADPH + H+ (R04440, EC 1.1.1.86). Catalysed by ketol-acid reductoisomerase: ilvC.
* Alternative to steps 2-3: (S)-2-Acetolactate => (R)-2,3-Dihydroxy-3-methylbutanoate. (R)-2,3-Dihydroxy-3-methylbutanoate + NADP+ <=> (S)-2-Acetolactate + NADPH + H+ (R04439, EC 1.1.1.86). Catalysed by ketol-acid reductoisomerase: ilvC.
(4) (R)-2,3-Dihydroxy-3-methylbutanoate => 3-Methyl-2-oxobutanoic acid. (R)-2,3-Dihydroxy-3-methylbutanoate <=> 3-Methyl-2-oxobutanoic acid + H2O (R04441, EC 4.2.1.9). Catalysed by dihydroxy-acid dehydratase: ilvD (F6J85_10270), F6J85_15745.
(5) 3-Methyl-2-oxobutanoic acid => L-Valine. L-Valine + 2-Oxoglutarate <=> 3-Methyl-2-oxobutanoic acid + L-Glutamate (R01214, EC 2.6.1.42). Catalysed by branched-chain amino acid aminotransferase: F6J85_10215.
(6) New starting compound: 2-Oxobutanoate => (S)-2-Aceto-2-hydroxybutanoate. Pyruvate + 2-Oxobutanoate <=> (S)-2-Aceto-2-hydroxybutanoate + CO2 (R08648, EC 2.2.1.6). Catalysed by acetolactate synthase I/II/III large subunit: F6J85_04155, F6J85_10265, F6J85_16385; acetolactate synthase I/III small subunit: ilvN.
(7) (S)-2-Aceto-2-hydroxybutanoate <=> (R)-3-Hydroxy-3-methyl-2-oxopentanoate (R05069, EC 1.1.1.86). Catalysed by ketol-acid reductoisomerase: ilvC.
(8) (R)-3-Hydroxy-3-methyl-2-oxopentanoate <=> (R)-2,3-Dihydroxy-3-methylpentanoate. (R)-2,3-Dihydroxy-3-methylpentanoate + NADP+ <=> (R)-3-Hydroxy-3-methyl-2-oxopentanoate + NADPH + H+ (R05068, EC 1.1.1.86). Catalysed by ketol-acid reductoisomerase: ilvC.
(9) (R)-2,3-Dihydroxy-3-methylpentanoate => (S)-3-Methyl-2-oxopentanoic acid. (R)-2,3-Dihydroxy-3-methylpentanoate <=> (S)-3-Methyl-2-oxopentanoic acid + H2O (R05070, EC 4.2.1.9). Catalysed by dihydroxy-acid dehydratase: ilvD, F6J85_15745.
(10) (S)-3-Methyl-2-oxopentanoic acid => L-Isoleucine. L-Isoleucine + 2-Oxoglutarate <=> (S)-3-Methyl-2-oxopentanoic acid + L-Glutamate (R02199, EC 2.6.1.42). Catalysed by branched-chain amino acid aminotransferase: F6J85_10215.

## Leucine biosynthesis, 2-oxoisovalerate => 2-oxoisocaproate (module M00432, complete in this genome)
(1) 3-Methyl-2-oxobutanoic acid + Acetyl-CoA => alpha-Isopropylmalate. alpha-Isopropylmalate + CoA <=> Acetyl-CoA + 3-Methyl-2-oxobutanoic acid + H2O (R01213, EC 2.3.3.13). Catalysed by 2-isopropylmalate synthase: leuA (F6J85_09150).
(2) alpha-Isopropylmalate <=> (2R,3S)-3-Isopropylmalate. alpha-Isopropylmalate <=> 2-Isopropylmaleate + H2O (R03968, EC 4.2.1.33). Catalysed by 3-isopropylmalate/(R)-2-methylmalate dehydratase large subunit: leuC (F6J85_10115); 3-isopropylmalate/(R)-2-methylmalate dehydratase small subunit: leuD (F6J85_10110). Then: (2R,3S)-3-Isopropylmalate <=> 2-Isopropylmaleate + H2O (R04001, EC 4.2.1.33). Catalysed by 3-isopropylmalate/(R)-2-methylmalate dehydratase large subunit: leuC; 3-isopropylmalate/(R)-2-methylmalate dehydratase small subunit: leuD.
(3) (2R,3S)-3-Isopropylmalate => 4-Methyl-2-oxopentanoate. (2R,3S)-3-Isopropylmalate + NAD+ <=> (2S)-2-Isopropyl-3-oxosuccinate + NADH + H+ (R04426, EC 1.1.1.85). Catalysed by 3-isopropylmalate dehydrogenase: F6J85_10220. Then: 4-Methyl-2-oxopentanoate + CO2 <=> (2S)-2-Isopropyl-3-oxosuccinate (R01652). Non-enzymatic.

## Isoleucine biosynthesis, pyruvate => 2-oxobutanoate (module M00535, partly present)
(1) Pyruvate => (R)-2-Methylmalate. Reaction R07399. No gene is listed for this step.
(2) (R)-2-Methylmalate => 2-Methylmaleate. (R)-2-Methylmalate <=> 2-Methylmaleate + H2O (R03896, EC 4.2.1.35). Catalysed by 3-isopropylmalate/(R)-2-methylmalate dehydratase large subunit: leuC; 3-isopropylmalate/(R)-2-methylmalate dehydratase small subunit: leuD.
(3) 2-Methylmaleate => D-erythro-3-Methylmalate. 2-Methylmaleate + H2O <=> D-erythro-3-Methylmalate (R03898, EC 4.2.1.35). Catalysed by 3-isopropylmalate/(R)-2-methylmalate dehydratase large subunit: leuC; 3-isopropylmalate/(R)-2-methylmalate dehydratase small subunit: leuD.
(4) D-erythro-3-Methylmalate => 2-Oxobutanoate. 2-Oxobutanoate + CO2 + NADH + H+ <=> D-erythro-3-Methylmalate + NAD+ (R00994, EC 1.1.1.85). Catalysed by 3-isopropylmalate dehydrogenase: F6J85_10220.

## Further reactions
* L-Threonine => 2-Oxobutanoate. L-Threonine <=> 2-Oxobutanoate + Ammonia (R00996, EC 4.3.1.19). Catalysed by threonine dehydratase: F6J85_11430.
* 3-Methyl-2-oxobutanoic acid <=> L-Valine. L-Valine + Pyruvate <=> 3-Methyl-2-oxobutanoic acid + L-Alanine (R01215, EC 2.6.1.66). Catalysed by alanine-synthesizing transaminase: F6J85_04910.
* L-Leucine <=> 4-Methyl-2-oxopentanoate. L-Leucine + 2-Oxoglutarate <=> 4-Methyl-2-oxopentanoate + L-Glutamate (R01090, EC 2.6.1.42). Catalysed by branched-chain amino acid aminotransferase: F6J85_10215.

## Modules complete in this genome
* Valine/isoleucine biosynthesis, pyruvate => valine / 2-oxobutanoate => isoleucine (M00019)
* Isoleucine biosynthesis, threonine => 2-oxobutanoate => isoleucine (M00570)
* Leucine biosynthesis, 2-oxoisovalerate => 2-oxoisocaproate (M00432)
